Organism: Niastella populi. Proteins placed by automatic annotation (unreviewed entries).

Sub-pathway: D-glycero-alpha-D-manno-heptose 7-phosphate and D-glycero-beta-D-manno-heptose 7-phosphate from sedoheptulose 7-phosphate
Step 1 of 1: D-sedoheptulose-7-phosphate isomerase (EC 5.3.1.28). Genes: gmhA (A4R26_04540, A0A1V9FDI0)
  2 D-sedoheptulose 7-phosphate = D-glycero-alpha-D-manno-heptose 7-phosphate + D-glycero-beta-D-manno-heptose 7-phosphate [RHEA:27489]

Pathway: D-glycero-D-manno-heptose 7-phosphate biosynthesis (carbohydrate biosynthesis) in Niastella populi.
